# Pentose phosphate pathway - Thiolapillus brandeum
KEGG pathway tbn00030
Organism: Thiolapillus brandeum (Prokaryotes > Bacteria > other Gammaproteobacteria > Thiolapillus)
Genes are placed on KEGG's reference pathway by orthology. The organism may not use every step.
Class: Metabolism > Carbohydrate metabolism

[Pentose phosphate pathway, oxidative phase, glucose-6P => ribulose-5P (module M00006, complete in this genome)]
(1) beta-D-Glucose 6-phosphate => D-Glucono-1,5-lactone 6-phosphate. beta-D-Glucose 6-phosphate + NADP+ <=> D-Glucono-1,5-lactone 6-phosphate + NADPH + H+ (R02736, EC 1.1.1.363, 1.1.1.49). Catalysed by glucose-6-phosphate 1-dehydrogenase: TBH_C1742. Alternatively: beta-D-Glucose 6-phosphate + NAD+ <=> D-Glucono-1,5-lactone 6-phosphate + NADH + H+ (R10907, EC 1.1.1.363). Catalysed by glucose-6-phosphate 1-dehydrogenase: TBH_C1742.
(2) D-Glucono-1,5-lactone 6-phosphate => 6-Phospho-D-gluconate. D-Glucono-1,5-lactone 6-phosphate + H2O <=> 6-Phospho-D-gluconate (R02035, EC 3.1.1.31). Catalysed by 6-phosphogluconolactonase: TBH_C1741.
(3) 6-Phospho-D-gluconate => D-Ribulose 5-phosphate. 6-Phospho-D-gluconate + NADP+ <=> D-Ribulose 5-phosphate + CO2 + NADPH + H+ (R01528, EC 1.1.1.44). Catalysed by 6-phosphogluconate dehydrogenase: TBH_C0383. Alternatively: 6-Phospho-D-gluconate + NAD+ <=> D-Ribulose 5-phosphate + CO2 + NADH + H+ (R10221, EC 1.1.1.343). Catalysed by 6-phosphogluconate dehydrogenase: TBH_C0383.

[Pentose phosphate pathway (Pentose phosphate cycle) (module M00004, partly present)]
(1) beta-D-Glucose 6-phosphate => D-Glucono-1,5-lactone 6-phosphate. Reaction R02736 (TBH_C1742), as in step 1 of module M00006. Alternatively: Reaction R10907 (TBH_C1742), as in step 1 of module M00006.
(2) D-Glucono-1,5-lactone 6-phosphate => 6-Phospho-D-gluconate. Reaction R02035 (TBH_C1741), as in step 2 of module M00006.
(3) 6-Phospho-D-gluconate => D-Ribulose 5-phosphate. Reaction R01528 (TBH_C0383), as in step 3 of module M00006. Alternatively: Reaction R10221 (TBH_C0383), as in step 3 of module M00006.
(4) D-Ribulose 5-phosphate <=> D-Xylulose 5-phosphate (R01529, EC 5.1.3.1). Catalysed by ribulose-phosphate 3-epimerase: rpe (TBH_C0051).
(5) From the product of step 3: D-Ribulose 5-phosphate <=> D-Ribose 5-phosphate. D-Ribose 5-phosphate <=> D-Ribulose 5-phosphate (R01056, EC 5.3.1.6). Catalysed by ribose 5-phosphate isomerase A: rpiA (TBH_C0146).
(6) D-Ribose 5-phosphate + D-Xylulose 5-phosphate <=> Sedoheptulose 7-phosphate + D-Glyceraldehyde 3-phosphate. Sedoheptulose 7-phosphate + D-Glyceraldehyde 3-phosphate <=> D-Ribose 5-phosphate + D-Xylulose 5-phosphate (R01641, EC 2.2.1.1). Catalysed by transketolase: tkt (TBH_C2579).
(7) Sedoheptulose 7-phosphate + D-Glyceraldehyde 3-phosphate <=> D-Erythrose 4-phosphate + D-Fructose 6-phosphate. Reaction R08575. No gene is listed for this step.
(8) D-Erythrose 4-phosphate + D-Xylulose 5-phosphate <=> D-Fructose 6-phosphate + D-Glyceraldehyde 3-phosphate. D-Fructose 6-phosphate + D-Glyceraldehyde 3-phosphate <=> D-Erythrose 4-phosphate + D-Xylulose 5-phosphate (R01067, EC 2.2.1.1). Catalysed by transketolase: tkt.
(9) D-Fructose 6-phosphate <=> alpha-D-Glucose 6-phosphate. alpha-D-Glucose 6-phosphate <=> D-Fructose 6-phosphate (R13199, EC 5.3.1.9). Catalysed by glucose-6-phosphate isomerase: pgi (TBH_C2272).
(10) alpha-D-Glucose 6-phosphate <=> beta-D-Glucose 6-phosphate (R02739, EC 5.3.1.9). Catalysed by glucose-6-phosphate isomerase: pgi.

[Formaldehyde assimilation, ribulose monophosphate pathway (module M00345, partly present)]
(1) D-Ribulose 5-phosphate + Formaldehyde <=> D-arabino-Hex-3-ulose 6-phosphate. Reaction R05338. No gene is listed for this step.
(2) D-arabino-Hex-3-ulose 6-phosphate <=> D-Fructose 6-phosphate. Reaction R05339. No gene is listed for this step.
(3) D-Fructose 6-phosphate => D-Fructose 1,6-bisphosphate. ATP + D-Fructose 6-phosphate <=> ADP + D-Fructose 1,6-bisphosphate (R00756, EC 2.7.1.11). Catalysed by ATP-dependent phosphofructokinase / diphosphate-dependent phosphofructokinase: pfkA (TBH_C0104), pfkA (TBH_C2415).
(4) D-Fructose 1,6-bisphosphate <=> D-Glyceraldehyde 3-phosphate. D-Fructose 1,6-bisphosphate <=> Glycerone phosphate + D-Glyceraldehyde 3-phosphate (R01068, EC 4.1.2.13). Catalysed by fructose-bisphosphate aldolase, class I: TBH_C1778; fructose-bisphosphate aldolase, class II: TBH_C2575.

[Further reactions]
- D-Ribose 5-phosphate <=> 5-Phospho-alpha-D-ribose 1-diphosphate. ATP + D-Ribose 5-phosphate <=> AMP + 5-Phospho-alpha-D-ribose 1-diphosphate (R01049, EC 2.7.6.1). Catalysed by ribose-phosphate pyrophosphokinase: prsA (TBH_C0283), TBH_C1336.
- D-Xylulose 5-phosphate => D-Glyceraldehyde 3-phosphate. D-Xylulose 5-phosphate + Orthophosphate <=> Acetyl phosphate + D-Glyceraldehyde 3-phosphate + H2O (R01621, EC 4.1.2.9). Catalysed by xylulose-5-phosphate/fructose-6-phosphate phosphoketolase: TBH_C1765.
- D-Fructose 6-phosphate <=> D-Fructose 1,6-bisphosphate. Diphosphate + D-Fructose 6-phosphate <=> Orthophosphate + D-Fructose 1,6-bisphosphate (R00764, EC 2.7.1.90). Catalysed by ATP-dependent phosphofructokinase / diphosphate-dependent phosphofructokinase: pfkA.
- alpha-D-Glucose 6-phosphate <=> beta-D-Fructose 6-phosphate (R02740, EC 5.3.1.9). Catalysed by glucose-6-phosphate isomerase: pgi.
- D-Gluconic acid => 2-Keto-D-gluconic acid. D-Gluconic acid + FAD <=> 2-Keto-D-gluconic acid + FADH2 (R01741, EC 1.1.99.3). Catalysed by gluconate 2-dehydrogenase gamma chain: TBH_C2329.
- D-Glycerate => 2-Phospho-D-glycerate. D-Glycerate + ATP <=> 2-Phospho-D-glycerate + ADP (R08572, EC 2.7.1.165). Catalysed by glycerate 2-kinase: TBH_C1328.
- alpha-D-Ribose 1-phosphate <=> D-Ribose 5-phosphate (R01057, EC 5.4.2.2). Catalysed by phosphomannomutase / phosphoglucomutase: TBH_C1019.

[Modules complete in this genome]
- PRPP biosynthesis, ribose-5P => PRPP (M00005)
- Pentose phosphate pathway, oxidative phase, glucose-6P => ribulose-5P (M00006)
